Pathway: Flagellar assembly - Occallatibacter riparius
KEGG pathway orp02040
Organism: Occallatibacter riparius (Prokaryotes > Bacteria > Acidobacteriota > Occallatibacter)
Genes are placed on KEGG's reference pathway by orthology. The organism may not use every step.
Only part of this genome's gene assignments is listed here.
Class: Cellular Processes > Cell motility

[Genes]
flgC (MOP44_21550): flagellar basal-body rod protein FlgC [K02388]
flgG (MOP44_20465): flagellar basal-body rod protein FlgG [K02392]
MOP44_20480: flagellar basal body P-ring protein FlgI [K02394]
flgK (MOP44_20500): flagellar hook-associated protein 1 [K02396]
flgM (MOP44_20490): negative regulator of flagellin synthesis FlgM [K02398]
MOP44_20430: FliA/WhiG family RNA polymerase sigma factor [K02405]
fliD (MOP44_22025): flagellar hook-associated protein 2 [K02407]
fliE (MOP44_21545): flagellar hook-basal body complex protein FliE [K02408]
fliF (MOP44_21540): flagellar M-ring protein FliF [K02409]
fliG (MOP44_21535): flagellar motor switch protein FliG [K02410]
MOP44_21525: FliI/YscN family ATPase [K02412; EC 7.4.2.8]
MOP44_20395: FliM/FliN family flagellar motor C-terminal domain-containing protein [K02417]
fliP (MOP44_20405): flagellar biosynthesis protein FliP [K02419]
motA (MOP44_15375): flagellar motor stator protein MotA [K02556]
MOP44_22045: flagellar motor protein [K02556]
rpoD (MOP44_05035): RNA polymerase primary sigma factor [K03086]
